Hydrogen sulfide biosynthesis in Candidatus Competibacter denitrificans Run_A_D11

Class: Sulfur metabolism. Proteins placed by automatic annotation (unreviewed entries).

Sub-pathway: sulfite from sulfate
Step 1 of 3: sulfate adenylyltransferase (EC 2.7.7.4). Genes: cysD (BN873_350067, W6M4K7)
  sulfate + ATP + H(+) = adenosine 5'-phosphosulfate + diphosphate [RHEA:18133]
Step 1 of 3: sulfate adenylyltransferase (EC 2.7.7.4); adenylyl-sulfate kinase (EC 2.7.1.25). Genes: nodQ (BN873_350068, W6M4Z0)
  sulfate + ATP + H(+) = adenosine 5'-phosphosulfate + diphosphate [RHEA:18133]
  adenosine 5'-phosphosulfate + ATP = 3'-phosphoadenylyl sulfate + ADP + H(+) [RHEA:24152]
Step 3 of 3: phosphoadenylyl-sulfate reductase (thioredoxin) (EC 1.8.4.8). Genes: cysH (BN873_150256, W6MBR2)
  [thioredoxin]-disulfide + sulfite + adenosine 3',5'-bisphosphate + 2 H(+) = [thioredoxin]-dithiol + 3'-phosphoadenylyl sulfate [RHEA:11724]
